Organism: Punica granatum
Source: MapMan bin assignment (PLAZA 5.0)

Genes assigned to this bin (2):
- PGR004G2376
- PGR119G1117

MapMan bin: RNA processing > messenger ribonucleoparticle (mRNP) export > TREX/THO mRNP trafficking complex > regulatory mRNA export factor (SDE5)
Identifier: 16.10.1.5
Parent bin: RNA processing > messenger ribonucleoparticle (mRNP) export > TREX/THO mRNP trafficking complex
